Oxidative Phosphorylation in Sphingorhabdus marina DSM 22363
Subsystem of EMBL GEMs Sphingorhabdus marina DSM 22363, a genome-scale metabolic model of Sphingorhabdus marina DSM 22363. It holds 20 reactions and 24 genes.
The model file names no subsystems; reactions are grouped by the subsystem or pathway that their identifiers have in BiGG, VMH, KEGG or MetaCyc, so a group may be only a fragment of its pathway.

1. Cytochrome oxidase bd (ubiquinol-8: 2 protons) (periplasm)
   2 H+ [cytosol] + 0.5 O2 [cytosol] + Ubiquinol-8 [cytosol] -> H2O [cytosol] + Ubiquinone-8 [cytosol] + 2 H+ [periplasm]
   Genes: WP_074206304.1 and WP_074206305.1

2. Formate dehydrogenase (quinone-8: 2 protons), EC 1.2.2.1
   Formate [cytosol] + 3 H+ [cytosol] + Ubiquinone-8 [cytosol] -> CO2 [cytosol] + Ubiquinol-8 [cytosol] + 2 H+ [extracellular space]
   Genes: WP_074203170.1

3. Glycerol-3-phosphate dehydrogenase (ubiquinone-8)
   Glycerol 3-phosphate + Ubiquinone-8 -> Dihydroxyacetone phosphate + Ubiquinol-8  (cytosol)
   Genes: WP_074206372.1

4. Glucose dehydrogenase (ubiquinone-8 as acceptor)
   Ubiquinone-8 [cytosol] + D-Glucose [extracellular space] + H2O [extracellular space] -> Ubiquinol-8 [cytosol] + D-Gluconate [extracellular space] + H+ [extracellular space]
   Genes: WP_074205030.1

5. Glucose dehydrogenase (ubiquinone-8 as acceptor) (periplasm)
   Ubiquinone-8 [cytosol] + D-Glucose [periplasm] + H2O [periplasm] -> Ubiquinol-8 [cytosol] + D-Gluconate [periplasm] + H+ [periplasm]
   Genes: WP_074203248.1 or WP_074203451.1 or WP_074205030.1

6. L-Lactate dehydrogenase (ubiquinone), EC 1.1.2.3
   L-Lactate + Ubiquinone-8 -> Pyruvate + Ubiquinol-8  (cytosol)
   Genes: WP_074205193.1

7. L-Lactate dehydrogenase (menaquinone), EC 1.1.2.3
   L-Lactate + Menaquinone 8 -> Menaquinol 8 + Pyruvate  (cytosol)
   Genes: WP_074205193.1

8. NADH dehydrogenase (menaquinone-8 & 0 protons)
   H+ + Menaquinone 8 + Nicotinamide adenine dinucleotide - reduced -> Menaquinol 8 + Nicotinamide adenine dinucleotide  (cytosol)
   Genes: WP_074203996.1

9. NADH dehydrogenase (ubiquinone-8 )
   H+ + Nicotinamide adenine dinucleotide - reduced + Ubiquinone-8 -> Nicotinamide adenine dinucleotide + Ubiquinol-8  (cytosol)
   Genes: WP_074203684.1 or WP_074205626.1

10. NADPH Quinone Reductase (Ubiquinone-8)
   H+ + Nicotinamide adenine dinucleotide phosphate - reduced + Ubiquinone-8 -> Nicotinamide adenine dinucleotide phosphate + Ubiquinol-8  (cytosol)
   Genes: WP_074203378.1

11. NADPH Quinone Reductase (Menaquinone-8)
   H+ + Menaquinone 8 + Nicotinamide adenine dinucleotide phosphate - reduced -> Menaquinol 8 + Nicotinamide adenine dinucleotide phosphate  (cytosol)
   Genes: WP_074203996.1

12. NAD transhydrogenase, EC 1.6.1.3
   Nicotinamide adenine dinucleotide + Nicotinamide adenine dinucleotide phosphate - reduced -> Nicotinamide adenine dinucleotide - reduced + Nicotinamide adenine dinucleotide phosphate  (cytosol)
   Genes: WP_074204120.1 or (WP_074203299.1 and WP_074204778.1) or (WP_074204778.1 and WP_074204779.1)

13. QRr
   H+ + Nicotinamide adenine dinucleotide phosphate - reduced + Ubiquinone -> Nicotinamide adenine dinucleotide phosphate + Ubiquinol  (cytosol)
   Genes: WP_074205068.1

14. NAD(P) transhydrogenase, EC 1.6.1.1
   Nicotinamide adenine dinucleotide - reduced [cytosol] + Nicotinamide adenine dinucleotide phosphate [cytosol] + 2 H+ [extracellular space] -> 2 H+ [cytosol] + Nicotinamide adenine dinucleotide [cytosol] + Nicotinamide adenine dinucleotide phosphate - reduced [cytosol]
   Genes: WP_074204778.1 and WP_074204779.1

15. NAD(P) transhydrogenase (periplasm), EC 1.6.1.1
   Nicotinamide adenine dinucleotide - reduced [cytosol] + Nicotinamide adenine dinucleotide phosphate [cytosol] + 2 H+ [periplasm] -> 2 H+ [cytosol] + Nicotinamide adenine dinucleotide [cytosol] + Nicotinamide adenine dinucleotide phosphate - reduced [cytosol]
   Genes: (WP_074203299.1 and WP_074204778.1) or (WP_074204778.1 and WP_074204779.1)

16. Thioredoxin reductase (NADPH), EC 1.8.1.9
   H+ + Nicotinamide adenine dinucleotide phosphate - reduced + Oxidized thioredoxin -> Nicotinamide adenine dinucleotide phosphate + Reduced thioredoxin  (cytosol)
   Genes: WP_074204671.1 or WP_074205322.1 or (WP_074205322.1 and WP_074205590.1)

17. CYO1a
   2 H+ [cytosol] + 2 Ferricytochrome c [cytosol] + Ubiquinol [cytosol] -> 2 H+ [extracellular space] + 2 Ferrocytochrome c C42H53FeN8O6S2 [cytosol] + Ubiquinone [cytosol]

18. CYO1b
   0.5 O2 + 2 Ferrocytochrome c C42H53FeN8O6S2 -> H2O + 2 Ferricytochrome c  (cytosol)
   Genes: WP_074204137.1 and WP_074204138.1 and WP_074204139.1 and WP_074204140.1

19. Dimethyl sulfoxide reductase (Demethylmenaquinol 8)
   2-Demethylmenaquinol 8 [cytosol] + Dimethyl sulfoxide [extracellular space] -> 2-Demethylmenaquinone 8 [cytosol] + Dimethyl sulfide [extracellular space] + H2O [extracellular space]

20. NADPH Quinone Reductase (2-Demethylmenaquinone-8)
   2-Demethylmenaquinone 8 + H+ + Nicotinamide adenine dinucleotide phosphate - reduced -> 2-Demethylmenaquinol 8 + Nicotinamide adenine dinucleotide phosphate  (cytosol)

Genes: WP_074204137.1, WP_074204138.1, WP_074204139.1, WP_074204140.1, WP_074206304.1, WP_074206305.1, WP_074203170.1, WP_074206372.1, WP_074205030.1, WP_074203248.1, WP_074203451.1, WP_074205193.1, WP_074203996.1, WP_074203684.1, WP_074205626.1, WP_074203378.1, WP_074204120.1, WP_074203299.1, WP_074204778.1, WP_074204779.1, WP_074205068.1, WP_074204671.1, WP_074205322.1, WP_074205590.1